Pathway: One carbon pool by folate - Thiohalobacter sp. COW1
KEGG pathway thic00670
Organism: Thiohalobacter sp. COW1 (Prokaryotes > Bacteria > other Gammaproteobacteria > Thiohalobacter)
Derived from the reference map by orthology, which does not show that the pathway is active here.
Only part of this genome's gene assignments is listed here.
Class: Metabolism > Metabolism of cofactors and vitamins

[C1-unit interconversion, prokaryotes (module M00140, partly present)]
1) Tetrahydrofolate <=> 5,10-Methylenetetrahydrofolate. 5,10-Methylenetetrahydrofolate + Glycine + H2O <=> Tetrahydrofolate + L-Serine (R00945, EC 2.1.2.1). Catalysed by glycine hydroxymethyltransferase: glyA1 (TspCOW1_14810).
2) 5,10-Methylenetetrahydrofolate <=> 5,10-Methenyltetrahydrofolate. 5,10-Methylenetetrahydrofolate + NADP+ <=> 5,10-Methenyltetrahydrofolate + NADPH (R01220, EC 1.5.1.5). Catalysed by methylenetetrahydrofolate dehydrogenase (NADP+) / methenyltetrahydrofolate cyclohydrolase: folD (TspCOW1_10620).
3) 5,10-Methenyltetrahydrofolate <=> 10-Formyltetrahydrofolate. 5,10-Methenyltetrahydrofolate + H2O <=> 10-Formyltetrahydrofolate + H+ (R01655, EC 3.5.4.9). Catalysed by methylenetetrahydrofolate dehydrogenase (NADP+) / methenyltetrahydrofolate cyclohydrolase: folD.
4) 10-Formyltetrahydrofolate <=> Tetrahydrofolate. Reaction R00943.

[Methionine degradation (module M00035, partly present)]
1) L-Methionine => S-Adenosyl-L-methionine. Orthophosphate + Diphosphate + S-Adenosyl-L-methionine <=> ATP + L-Methionine + H2O (R00177, EC 2.5.1.6). Catalysed by S-adenosylmethionine synthetase: metK_1 (TspCOW1_02640), metK_2 (TspCOW1_28080).
2) S-Adenosyl-L-methionine => S-Adenosyl-L-homocysteine. S-Adenosyl-L-methionine + DNA cytosine <=> S-Adenosyl-L-homocysteine + 5-Methylcytosine in DNA (R04858, EC 2.1.1.37). Catalysed by DNA (cytosine-5)-methyltransferase 1: TspCOW1_02390.
3) S-Adenosyl-L-homocysteine => L-Homocysteine. S-Adenosyl-L-homocysteine + H2O <=> Adenosine + L-Homocysteine (R00192, EC 3.13.2.1). Catalysed by adenosylhomocysteinase: ahcY_1 (TspCOW1_10260), TspCOW1_17850, ahcY_2 (TspCOW1_28070).
4) L-Serine + L-Homocysteine => L-Cystathionine. Reaction R01290.

[Further reactions]
  5-Methyltetrahydrofolate <=> Tetrahydrofolate. 5-Methyltetrahydrofolate + L-Homocysteine <=> Tetrahydrofolate + L-Methionine (R00946, EC 2.1.1.13). Catalysed by 5-methyltetrahydrofolate--homocysteine methyltransferase: metH (TspCOW1_23150).
  Tetrahydrofolate <=> 5,10-Methylenetetrahydrofolate. [Protein]-S8-aminomethyldihydrolipoyllysine + Tetrahydrofolate <=> Dihydrolipoylprotein + 5,10-Methylenetetrahydrofolate + Ammonia (R04125, EC 2.1.2.10). Catalysed by glycine cleavage system T protein (aminomethyltransferase): gcvT (TspCOW1_28830).
  5,10-Methylenetetrahydrofolate <=> Dihydrofolate. dUMP + 5,10-Methylenetetrahydrofolate <=> Dihydrofolate + dTMP (R02101, EC 2.1.1.45). Catalysed by thymidylate synthase: thyA (TspCOW1_29020).
  Dihydrofolate <=> Tetrahydrofolate. Tetrahydrofolate + NAD+ <=> Dihydrofolate + NADH + H+ (R00936, EC 1.5.1.3). Catalysed by dihydrofolate reductase: folA (TspCOW1_29030).
  Dihydrofolate <=> Tetrahydrofolate. Tetrahydrofolate + NADP+ <=> Dihydrofolate + NADPH + H+ (R00939, EC 1.5.1.3). Catalysed by dihydrofolate reductase: folA.
  5,10-Methylenetetrahydrofolate => 5-Methyltetrahydrofolate. 5-Methyltetrahydrofolate + NAD+ <=> 5,10-Methylenetetrahydrofolate + NADH + H+ (R07168, EC 1.5.1.54). Catalysed by methylenetetrahydrofolate reductase (NADH): metF (TspCOW1_28060).
  5,10-Methenyltetrahydrofolate => Folinic acid. Folinic acid <=> 5,10-Methenyltetrahydrofolate + H2O (R02300, EC 2.1.2.10). Catalysed by glycine cleavage system T protein (aminomethyltransferase): gcvT.
  Folinic acid => 5,10-Methenyltetrahydrofolate. ATP + Folinic acid + H+ <=> ADP + Orthophosphate + 5,10-Methenyltetrahydrofolate (R02301, EC 6.3.3.2). Catalysed by 5-formyltetrahydrofolate cyclo-ligase: TspCOW1_28750.
  5,10-Methenyltetrahydrofolate => Tetrahydrofolate. 5'-Phosphoribosylglycinamide + 5,10-Methenyltetrahydrofolate + H2O <=> 5'-Phosphoribosyl-N-formylglycinamide + Tetrahydrofolate (R04326, EC 2.1.2.2). Catalysed by phosphoribosylglycinamide formyltransferase 1: purN (TspCOW1_16190).
  10-Formyltetrahydrofolate <=> Tetrahydrofolate. 10-Formyltetrahydrofolate + 5'-Phosphoribosylglycinamide <=> Tetrahydrofolate + 5'-Phosphoribosyl-N-formylglycinamide (R04325, EC 2.1.2.2). Catalysed by phosphoribosylglycinamide formyltransferase 1: purN.
  10-Formyltetrahydrofolate <=> Tetrahydrofolate. 10-Formyltetrahydrofolate + 1-(5'-Phosphoribosyl)-5-amino-4-imidazolecarboxamide <=> Tetrahydrofolate + 1-(5'-Phosphoribosyl)-5-formamido-4-imidazolecarboxamide (R04560, EC 2.1.2.3). Catalysed by phosphoribosylaminoimidazolecarboxamide formyltransferase / IMP cyclohydrolase: purH (TspCOW1_18660).
  Folate => Tetrahydrofolate. Tetrahydrofolate + 2 NAD+ <=> Folate + 2 NADH + 2 H+ (R00937, EC 1.5.1.3). Catalysed by dihydrofolate reductase: folA.
  Folate => Tetrahydrofolate. Tetrahydrofolate + 2 NADP+ <=> Folate + 2 NADPH + 2 H+ (R00940, EC 1.5.1.3). Catalysed by dihydrofolate reductase: folA.
  Folate <=> Dihydrofolate. Dihydrofolate + NAD+ <=> Folate + NADH + H+ (R02235, EC 1.5.1.3). Catalysed by dihydrofolate reductase: folA.
  Folate <=> Dihydrofolate. Dihydrofolate + NADP+ <=> Folate + NADPH + H+ (R02236, EC 1.5.1.3). Catalysed by dihydrofolate reductase: folA.

[Other genes on the map]
  gcvPA (TspCOW1_28850): putative glycine dehydrogenase (decarboxylating) subunit 1 [K00282; EC 1.4.4.2]
  gcvPB (TspCOW1_28870): putative glycine dehydrogenase (decarboxylating) subunit 2 [K00283; EC 1.4.4.2]
  lpdG (TspCOW1_07710): dihydrolipoyl dehydrogenase [K00382; EC 1.8.1.4]
  TspCOW1_27510: dihydrolipoyl dehydrogenase [K00382; EC 1.8.1.4]
  TspCOW1_32580: hypothetical protein [K00382; EC 1.8.1.4]
  gcvH (TspCOW1_28840): glycine cleavage system H protein [K02437]

[Modules complete in this genome]
  Tetrahydrofolate biosynthesis, GTP => THF (M00126)
  Glycine cleavage system (M00621)
